Fatty acids biosynthesis in Arthrobacter alpinus A3

Genome GCF_000755585.2 (Actinomycetota); 9 of 15 orthologous groups present.

- FabD, Malonyl CoA-acyl carrier protein transacylase (COG0331; EC 2.3.1.39): MB46_RS09475 (WP_044571144.1, 317 aa)
- FabH, 3-oxoacyl-[acyl-carrier-protein] synthase III (COG0332; EC 2.3.1.41;EC 2.3.1.180): MB46_RS09480 (WP_044571150.1, 353 aa), MB46_RS09735 (WP_044579339.1, 341 aa), MB46_RS19170 (WP_044578612.1, 324 aa)
- FabG, 3-oxoacyl-[acyl-carrier-protein] reductase (COG1028; EC 1.1.1.100): MB46_RS00815 (WP_239437262.1, 260 aa), MB46_RS01305 (WP_044577095.1, 259 aa), MB46_RS05215 (WP_044572170.1, 244 aa), MB46_RS05220 (WP_044572172.1, 246 aa), MB46_RS05275 (WP_044572186.1, 479 aa), MB46_RS05320 (WP_044575837.1, 458 aa), MB46_RS06115 (WP_058945582.1, 262 aa), MB46_RS08165 (WP_044570960.1, 251 aa), MB46_RS09410 (WP_044572355.1, 256 aa), MB46_RS09845 (WP_044579381.1, 230 aa), MB46_RS09855 (WP_044579605.1, 247 aa), MB46_RS11020 (WP_044571668.1, 351 aa), MB46_RS13865 (WP_044576242.1, 249 aa), MB46_RS13990 (WP_239437156.1, 247 aa), MB46_RS16785 (WP_044574636.1, 255 aa), MB46_RS17595 (WP_058945671.1, 693 aa), MB46_RS18405 (WP_044572879.1, 259 aa), MB46_RS18835 (WP_044575660.1, 252 aa)
- FabB, 3-oxoacyl-[acyl-carrier-protein] synthase (COG0304; EC 2.3.1.41): MB46_RS09490 (WP_058945610.1, 419 aa)
- PaaJ, Acetyl-CoA acetyltransferase (COG0183; EC 2.3.1.9): MB46_RS05170 (WP_044572158.1, 405 aa), MB46_RS05315 (WP_083508698.1, 464 aa), MB46_RS07845 (WP_044570860.1, 407 aa), MB46_RS11905 (WP_044574492.1, 405 aa), MB46_RS13485 (WP_044576399.1, 399 aa), MB46_RS14475 (WP_044575049.1, 408 aa), MB46_RS16790 (WP_044574634.1, 387 aa)
- FadB, 3-hydroxyacyl-CoA dehydrogenase (COG1250; EC 1.1.1.35): MB46_RS01300 (WP_044577094.1, 325 aa), MB46_RS07850 (WP_044570731.1, 714 aa), MB46_RS11900 (WP_044574489.1, 721 aa), MB46_RS14465 (WP_044575055.1, 296 aa)
- CaiD, Enoyl-CoA hydratase/carnithine racemase (COG1024; EC 4.2.1.17;EC 4.2.1.149): MB46_RS00840 (WP_204247107.1, 281 aa), MB46_RS07850 (WP_044570731.1, 714 aa), MB46_RS11865 (WP_044574475.1, 258 aa), MB46_RS11875 (WP_044574479.1, 349 aa), MB46_RS11895 (WP_044574487.1, 287 aa), MB46_RS11900 (WP_044574489.1, 721 aa), MB46_RS14415 (WP_044575992.1, 260 aa), MB46_RS14470 (WP_044575052.1, 264 aa), MB46_RS16810 (WP_239437209.1, 258 aa)
- CaiA, Acyl-CoA dehydrogenase (COG1960; EC 1.3.99.-): MB46_RS00485 (WP_044578829.1, 386 aa), MB46_RS01555 (WP_044573042.1, 548 aa), MB46_RS03480 (WP_044570646.1, 398 aa), MB46_RS03600 (WP_157884034.1, 387 aa), MB46_RS05305 (WP_044575831.1, 691 aa), MB46_RS05345 (WP_044575847.1, 385 aa), MB46_RS08415 (WP_044575374.1, 598 aa), MB46_RS11880 (WP_044574481.1, 378 aa), MB46_RS16670 (WP_044574672.1, 645 aa), MB46_RS16780 (WP_044574638.1, 382 aa), MB46_RS18410 (WP_044572877.1, 392 aa)
- AcpP, Acyl carrier protein (COG0236): MB46_RS09485 (WP_044571151.1, 81 aa)
Not found in this genome: AccA (COG0825), AccB (COG0511), AccC (COG0439), AccD (COG0777), FabA (COG0764), FabI (COG0623)
